Organism: Ornithinimicrobium pratense. Proteins placed by automatic annotation (unreviewed entries).

Member: aconitate hydratase (EC 4.2.1.3). Genes: FY030_06055 (A0A5J6V575)
  citrate = D-threo-isocitrate [RHEA:10336]
Member: 3-isopropylmalate dehydratase (EC 4.2.1.33). Genes: leuC (FY030_02825, A0A5J6V3C9)
  (2R,3S)-3-isopropylmalate = (2S)-2-isopropylmalate [RHEA:32287]

Pathway: propanoate degradation (organic acid metabolism) in Ornithinimicrobium pratense.
